RMTs methylate histone arginines

Organism: Gallus gallus
Source: Reactome R-GGA-3214858

Inferred computationally, by protein orthology, from the curated human pathway; names of forms and residue numbers follow that pathway's proteins.

References, PMID: 21502321, 17898714, 18079182, 15485929, 23235912, 17898715, 15186775, 843361, 17218272, 19150423, 16103216

Part of: Chromatin modifying enzymes

Steps (the source gives no order):

(1) CDK4 in CCND1:CDK4:PRMT5:WDR77 phosphorylates WDR77
Equation: CCND1:CDK4:PRMT5:WDR77 => CCND1:CDK4:PRMT5:pT5-WDR77
Compartment: nucleoplasm
Enzyme or catalyst: CCND1:CDK4:PRMT5:WDR77, cyclin-dependent protein serine/threonine kinase regulator activity (EC 2.7.1)
Where:
  CCND1:CDK4:PRMT5:WDR77 = complex of Ghost homologue of CDK4, CCND1, PRMT5:WDR77
  PRMT5:WDR77 = complex of WDR77, PRMT5
  CCND1:CDK4:PRMT5:pT5-WDR77 = complex of Ghost homologue of CDK4, CCND1, PRMT5:pT5-WDR77
  PRMT5:pT5-WDR77 = complex of PRMT5, pT5-WDR77
  pT5-WDR77: with O-phospho-L-threonine at 5
References, PMID: 11124803, 12432268, 20951943, 16163738

(2) DNMT3A binds Me2sR4-HIST1H4
Equation: DNMT3A + H4-VI (H4-I) {symmetric dimethyl-L-arginine at 4} => Me2R4-HIST1H4:DNMT3A
Compartment: nucleoplasm
Where:
  Me2R4-HIST1H4:DNMT3A = complex of DNMT3A, H4-VI (H4-I) {symmetric dimethyl-L-arginine at 4}
References, PMID: 19234465

(3) PRMT3 transfers 3xCH3 from 3xAdoMet to RPS2
Equation: 2 SAM + RPS2(1-293) => 2 SAH + Me2aR-RPS2
Compartment: cytosol
Enzyme or catalyst: PRMT3, protein-arginine N-methyltransferase activity (EC 2.1.1)
Where:
  SAM = S-adenosyl-L-methionine zwitterion
  SAH = S-adenosyl-L-homocysteine zwitterion
  Me2aR-RPS2: with asymmetric dimethyl-L-arginine
References, PMID: 10899106, 9642256, 15473865, 17439947

(4) PRMT5 binds WDR77
Equation: WDR77 + PRMT5 => PRMT5:WDR77
Compartment: nucleoplasm
Inhibitors (-): p-Y297,304,307-PRMT5
Where:
  p-Y297,304,307-PRMT5: with O4'-phospho-L-tyrosine at 297, O4'-phospho-L-tyrosine at 304, O4'-phospho-L-tyrosine at 307
References, PMID: 11756452, 23071334, 23451136

(5) SWI/SNF chromatin remodelling complex enhances MEP50:PRMT5 methyltransferase activity
Equation: SWI/SNF chromatin remodelling complex + PRMT5:pT5-WDR77 => SWI/SNF chromatin remodelling complex:PRMT5:pT5-WDR77
Compartment: nucleoplasm
Where:
  SWI/SNF chromatin remodelling complex = complex of SMARCA2,SMARCA4:SMARCB1:SMARCC1:SMARCC2, SWI/SNF additional components
  SMARCA2,SMARCA4:SMARCB1:SMARCC1:SMARCC2 = complex of SMARCB1, SMARCC2, SMARCC1, SMARCA2,SMARCA4
  SMARCA2,SMARCA4 = any of SMARCA2, SMARCA4
  SWI/SNF additional components = any of ARID1A, ARID1B, PBRM1, SMARCD1, SMARCD2, SMARCD3, SMARCE1, ACTL6A
  SWI/SNF chromatin remodelling complex:PRMT5:pT5-WDR77 = complex of SWI/SNF chromatin remodelling complex, PRMT5:pT5-WDR77
References, PMID: 15485929, 18339542, 9892189, 11095756, 11313485, 9845365, 10078207, 11880634, 19234488, 16568092, 8895581, 11263494, 9671307

Participating genes (20): ACTL6A, ARID1A, ARID1B, CCND1, DNMT3A, H4-I, PBRM1, PRMT3, PRMT5, RPS2, SMARCA2, SMARCA4, SMARCB1, SMARCC1, SMARCC2, SMARCD1, SMARCD2, SMARCD3, SMARCE1, WDR77